Pathway: Cationic antimicrobial peptide (CAMP) resistance - Nitrospira sp. KM1
KEGG pathway nif01503
Organism: Nitrospira sp. KM1 (Prokaryotes > Bacteria > Nitrospirota > Nitrospira)
Derived from the reference map by orthology, which does not show that the pathway is active here.
Only part of this genome's gene assignments is listed here.
Class: Human Diseases > Drug resistance: antimicrobial

Interactions and regulation (reference wiring, genes placed by orthology):
- Key: -> activation, -| inhibition, => induced expression, =| repressed expression, --- binding, -+- dissociation, ..> indirect effect, -/- lost interaction, ... state change.
- W02_24120 [acrA] --- W02_24030 [acrB]
- the complex of W02_24120 [acrA] + W02_24030 [acrB] --- W02_36610 [tolC]
- lpxA -> KDO2-lipid A

Genes:
- lpxA (W02_13940): UDP-N-acetylglucosamine acetyltransferase [K00677; EC 2.3.1.129]
- W02_24120: hemolysin D [K03585]
- W02_13300: putative periplasmic serine endoprotease DegP-like [K04771; EC 3.4.21.107]
- htrA (W02_15320): putative periplasmic serine endoprotease DegP-like [K04771; EC 3.4.21.107]
- W02_25740: putative periplasmic serine endoprotease DegP-like [K04771; EC 3.4.21.107]
- degP (W02_29100): Serine protease Do [K04771; EC 3.4.21.107]
- W02_36610: putative Outer membrane efflux protein [K12340]
- W02_24030: multidrug efflux RND transporter permease subunit [K18138]
